Organism: Rufibacter immobilis. Proteins placed by automatic annotation (unreviewed entries).

Sub-pathway: 5-aminolevulinate from L-glutamyl-tRNA(Glu)
Step 1 of 2: glutamyl-tRNA reductase (EC 1.2.1.70). Genes: hemA (EFA69_18975, A0A3M9MSH4), hemA (EFA69_19200, A0A3M9MTY7), hemA (EFA69_12530, A0A3M9MXP7)
  (S)-4-amino-5-oxopentanoate + tRNA(Glu) + NADP(+) = L-glutamyl-tRNA(Glu) + NADPH + H(+) [RHEA:12344]
Step 2 of 2: glutamate-1-semialdehyde 2,1-aminomutase (EC 5.4.3.8). Genes: hemL (EFA69_18475, A0A3M9MRA1)
  (S)-4-amino-5-oxopentanoate = 5-aminolevulinate [RHEA:14265]

Sub-pathway: coproporphyrinogen-III from 5-aminolevulinate
Step 1 of 4: porphobilinogen synthase (EC 4.2.1.24). Genes: hemB (EFA69_11490, A0A3M9MX43)
  2 5-aminolevulinate = porphobilinogen + 2 H2O + H(+) [RHEA:24064]
Step 4 of 4: uroporphyrinogen decarboxylase (EC 4.1.1.37). Genes: hemE (EFA69_05870, A0A3M9N3Q9)
  uroporphyrinogen III + 4 H(+) = coproporphyrinogen III + 4 CO2 [RHEA:19865]

Sub-pathway: protoporphyrinogen-IX from coproporphyrinogen-III (AdoMet route)
Step 1 of 1: coproporphyrinogen dehydrogenase (EC 1.3.98.3). Genes: hemN (EFA69_19245, A0A3M9MSG2)
  coproporphyrinogen III + 2 S-adenosyl-L-methionine = protoporphyrinogen IX + 2 5'-deoxyadenosine + 2 L-methionine + 2 CO2 [RHEA:15425]

Sub-pathway: protoporphyrin-IX from protoporphyrinogen-IX
Step 1 of 1. Genes: EFA69_11505 (A0A3M9MY79)
  protoporphyrinogen IX + 3 A = protoporphyrin IX + 3 AH2 [RHEA:62000]

Pathway: protoporphyrin-IX biosynthesis (porphyrin-containing compound metabolism) in Rufibacter immobilis.
